Hexose metabolism in Bacteroides coprosuis DSM 18011

Class: Carbohydrate metabolism. Proteins placed by automatic annotation (unreviewed entries).

Member: aldose 1-epimerase (EC 5.1.3.3). Genes: Bcop_2177 (F3ZTV7)
  alpha-D-glucose = beta-D-glucose [RHEA:10264]
